# Enterococcus faecalis ATCC 29212

Carbohydrate-active enzymes of this genome, by CAZy family (locus or protein name [GenBank protein]).
Taxonomy ID: 1201292
Lineage: cellular organisms; Bacteria; Bacillati; Bacillota; Bacilli; Lactobacillales; Enterococcaceae; Enterococcus; Enterococcus faecalis
Glycoside Hydrolases (GH) in 47 proteins; GlycosylTransferases (GT) in 28 proteins; Polysaccharide Lyases (PL) in 1 proteins; Carbohydrate Esterases (CE) in 5 proteins; Auxiliary Activitys (AA) in 2 proteins; Carbohydrate-Binding Modules (CBM) in 6 proteins

GH1
  DR75_2321 (BglA) [AIL05068.1]
  DR75_2320 [AIL05316.1]
  DR75_2339 [AIL03467.1]
  DR75_1304 (BglH) [AIL05674.1]
  DR75_307 (BglC) [AIL03850.1]
  DR75_79 (GmuD) [AIL03887.1]
  DR75_609 [AIL03618.1]
GH2
  DR75_1406 [AIL04034.1]
GH3
  DR75_302 [AIL04957.1]
GH4
  DR75_484 [AIL03898.1]
GH13
  DR75_605 [AIL04276.1]
  DR75_423 [AIL04949.1]
  DR75_424 [AIL05687.1]
GH18
  DR75_2355 [AIL03631.1]
  DR75_1558 [AIL03842.1]
GH18+GH20
  DR75_2150 [AIL03285.1]
GH23
  DR75_525 [AIL03950.1]
  DR75_845 [AIL03240.1]
  DR75_1049 [AIL03944.1]
GH25
  DR75_1010 [AIL04377.1]
GH25+CBM50+CBM50
  DR75_1492 [AIL03819.1]
GH31
  DR75_2509 [AIL04827.1]
GH32
  DR75_606 [AIL03548.1]
GH35
  DR75_798 [AIL03481.1]
  DR75_819 [AIL05470.1]
GH38
  DR75_706 [AIL05812.1]
GH63
  DR75_2114 [AIL03545.1]
GH65
  DR75_10 [AIL04453.1]
  DR75_1874 (TrepP) [AIL05933.1]
GH73
  DR75_1097 [AIL03498.1]
  DR75_1331 [AIL05500.1]
  DR75_2275 [AIL05608.1]
GH73+CBM50
  DR75_586 [AIL05525.1]
GH73+CBM50+CBM50+CBM50+CBM50+CBM50+CBM50
  DR75_2751 [AIL05078.1]
GH88
  DR75_1082 [AIL03615.1]
GH92
  DR75_1064 [AIL04729.1]
GH94
  DR75_303 [AIL03337.1]
GH101
  DR75_793 [AIL05443.1]
GH105
  DR75_2420 [AIL04125.1]
GH125
  DR75_707 [AIL05147.1]
GH136
  DR75_1076 [AIL05723.1]
GH154
  DR75_1083 [AIL05275.1]
GH170
  DR75_1183 [AIL05267.1]
  DR75_539 [AIL03660.1]
  DR75_2776 [AIL04739.1]
GT2
  DR75_1021 [AIL04577.1]
  DR75_1026 [AIL05282.1]
  DR75_1603 [AIL05352.1]
  DR75_1239 [AIL04273.1]
  DR75_2892 [AIL03205.1]
  DR75_1009 [AIL04712.1]
  DR75_2825 [AIL04212.1]
  DR75_1016 [AIL05806.1]
  DR75_1028 [AIL03244.1]
  DR75_1011 [AIL03945.1]
  DR75_1002 [AIL04110.1]
  DR75_1211 [AIL04652.1]
GT2+GT2
  DR75_1238 [AIL03747.1]
  DR75_1015 [AIL03260.1]
GT4
  DR75_1583 [AIL05511.1]
  DR75_1584 [AIL03406.1]
GT8
  DR75_803 (GspA) [AIL05641.1]
  DR75_804 (GspA) [AIL03293.1]
GT14
  DR75_1006 [AIL05707.1]
GT28
  DR75_54 (MurG) [AIL05872.1]
GT51
  DR75_2630 [AIL05477.1]
  DR75_219 (Pbp1A) [AIL04424.1]
  DR75_737 [AIL04223.1]
GT119
  DR75_1204 [AIL03800.1]
  DR75_364 [AIL03901.1]
  DR75_1248 [AIL05253.1]
  DR75_365 [AIL05701.1]
GTnc
  DR75_1027 [AIL05367.1]
CE4
  DR75_813 [AIL05926.1]
  DR75_2563 [AIL04049.1]
CE7
  DR75_300 [AIL03891.1]
CE9
  DR75_1769 (NagA) [AIL04171.1]
  DR75_381 (NagA) [AIL03825.1]
AA10
  DR75_2356 (CbP) [AIL05927.1]
  DR75_1952 (CbP) [AIL04728.1]
CBM32+PL8
  DR75_1758 [AIL05291.1]
CBM34+GH13
  DR75_422 [AIL04487.1]
CBM50
  DR75_2434 [AIL04253.1]